L-phenylalanine biosynthesis in Kushneria avicenniae

Class: Amino-acid biosynthesis. Proteins placed by automatic annotation (unreviewed entries).

Sub-pathway: phenylpyruvate from prephenate
Step 1 of 1: prephenate dehydratase (EC 4.2.1.51); chorismate mutase (EC 5.4.99.5). Genes: SAMN05421848_2782 (A0A1I1M662)
  prephenate + H(+) = 3-phenylpyruvate + CO2 + H2O [RHEA:21648]
  chorismate = prephenate [RHEA:13897]
